A KEGG organism pathway
Organism: Collimonas fungivorans (Prokaryotes > Bacteria > Betaproteobacteria > Collimonas)
Genes are placed on KEGG's reference pathway by orthology. The organism may not use every step.

## Reactions
* Succinate + Quinone => Fumarate + Hydroquinone. Quinone + Succinate <=> Hydroquinone + Fumarate (R02164, EC 1.3.5.1). Catalysed by succinate dehydrogenase flavoprotein subunit: sdhA (CFU_1748); succinate dehydrogenase iron-sulfur subunit: sdhB (CFU_1749); succinate dehydrogenase cytochrome b subunit: sdhC (CFU_1746); succinate dehydrogenase membrane anchor subunit: sdhD (CFU_1747).
* Ubiquinone + NADH + H+ => Ubiquinol + NAD+. Ubiquinone + NADH + H+ + 4 H+ <=> Ubiquinol + NAD+ + 4 H+ (R11945, EC 7.1.1.2). Catalysed by NADH-quinone oxidoreductase subunit A: nuoA (CFU_1591); NADH-quinone oxidoreductase subunit B: nuoB (CFU_1592); NADH-quinone oxidoreductase subunit C: nuoC (CFU_1593); NADH-quinone oxidoreductase subunit D: nuoD (CFU_1594); NADH-quinone oxidoreductase subunit E: nuoE (CFU_1595); NADH-quinone oxidoreductase subunit F: nuoF (CFU_1596); NADH-quinone oxidoreductase subunit G: nuoG (CFU_1597); NADH-quinone oxidoreductase subunit H: nuoH (CFU_1598); NADH-quinone oxidoreductase subunit I: nuoI (CFU_1599); NADH-quinone oxidoreductase subunit J: nuoJ (CFU_1600); NADH-quinone oxidoreductase subunit K: nuoK (CFU_1601); NADH-quinone oxidoreductase subunit L: nuoL (CFU_1602); NADH-quinone oxidoreductase subunit M: nuoM (CFU_1603); NADH-quinone oxidoreductase subunit N: nuoN (CFU_1604).

## Other genes on the map
* ndh (CFU_3421): NADH dehydrogenase [K03885; EC 1.6.5.9]
* petA (CFU_0660): Ubiquinol-cytochrome C reductase iron-sulfur subunit [K00411; EC 7.1.1.8]
* petB (CFU_0661): Ubiquinol--cytochrome c reductase, cytochrome B subunit [K00412]
* petC (CFU_0662): ubiquinol cytochrome C oxidoreductase, cytochrome C1 subunit [K00413]
* cyoE (CFU_0564): Heme O synthase, protoheme IX farnesyltransferase [K02257; EC 2.5.1.141]
* cyoD (CFU_2204): Cytochrome O ubiquinol oxidase subunit IV [K02300]
* CFU_1670: Putative subunit of Alternative cytochrome c oxidase [K02277; EC 7.1.1.9]
* coxO (CFU_1668): Alternative cytochrome c oxidase polypeptide [K02276; EC 7.1.1.9]
* coxP (CFU_1669): Alternative cytochrome c oxidase polypeptide [K02276; EC 7.1.1.9]
* coxC (CFU_0559): Cytochrome c oxidase polypeptide III [K02276; EC 7.1.1.9]
* coxN (CFU_1667): Alternative cytochrome c oxidase polypeptide [K02274; EC 7.1.1.9]
* ctaD (CFU_0555): Cytochrome c oxidase polypeptide I [K02274; EC 7.1.1.9]
* coxM (CFU_1666): Alternative cytochrome c oxidase polypeptide [K02275; EC 7.1.1.9]
* soxH (CFU_1839): putative cytochrome C oxidase polypeptide II oxidoreductase protein [K02275; EC 7.1.1.9]
* coxB (CFU_0554): Cytochrome c oxidase polypeptide II [K02275; EC 7.1.1.9]
* ctaG (CFU_0557): Cytochrome oxidase biogenesis protein Cox11-CtaG, copper delivery to Cox1 [K02258]
* ctaA (CFU_0563): Heme A synthase, cytochrome oxidase biogenesis protein Cox15-CtaA [K02259; EC 1.17.99.9]
* cyoC (CFU_2205): Cytochrome O ubiquinol oxidase subunit III [K02299]
* cyoB (CFU_2206): Cytochrome O ubiquinol oxidase subunit I [K02298; EC 7.1.1.3]
* cyoA (CFU_2207): Cytochrome O ubiquinol oxidase subunit II [K02297; EC 7.1.1.3]
* cydA (CFU_2762): Cytochrome d ubiquinol oxidase subunit I [K00425; EC 7.1.1.7]
* cydB (CFU_2763): Cytochrome d ubiquinol oxidase subunit II [K00426; EC 7.1.1.7]
* nirM (CFU_0898): Cytochrome c551/c552 [K08738]
* atpA (CFU_4394): ATP synthase alpha chain [K02111; EC 7.1.2.2, 7.2.2.1]
* atpD (CFU_4392): ATP synthase beta chain [K02112; EC 7.1.2.2, 7.2.2.1]
* atpG (CFU_4393): ATP synthase gamma chain [K02115]
* atpH (CFU_4395): ATP synthase delta chain [K02113]
* atpC2 (CFU_4187): ATP synthase epsilon chain [K02114]
* atpC (CFU_4391): ATP synthase epsilon chain [K02114]
* atpB (CFU_4398): ATP synthase A chain [K02108]
* atpF (CFU_4396): ATP synthase B chain [K02109]
* atpE (CFU_4397): ATP synthase C chain [K02110]
* ppa (CFU_2759): Inorganic pyrophosphatase [K01507; EC 3.6.1.1]
* ppk (CFU_2515): Polyphosphate kinase [K00937; EC 2.7.4.1]
* ppk (CFU_1279): Polyphosphate kinase [K00937; EC 2.7.4.1]

Name of this pathway: Oxidative phosphorylation - Collimonas fungivorans
KEGG pathway cfu00190
Class: Metabolism > Energy metabolism

## Modules complete in this genome
* NADH:quinone oxidoreductase, prokaryotes (M00144)
* Succinate dehydrogenase, prokaryotes (M00149)
* Cytochrome bc1 complex respiratory unit (M00151)
* Cytochrome c oxidase, prokaryotes (M00155)
* Cytochrome o ubiquinol oxidase (M00417)
* F-type ATPase, prokaryotes and chloroplasts (M00157)
